Pathway: Cationic antimicrobial peptide (CAMP) resistance - Candidatus Pseudomonas adelgestsugas
KEGG pathway pade01503
Organism: Candidatus Pseudomonas adelgestsugas (Prokaryotes > Bacteria > other Gammaproteobacteria > Pseudomonas)
Genes are placed on KEGG's reference pathway by orthology. The organism may not use every step.
Class: Human Diseases > Drug resistance: antimicrobial

[Interactions and regulation (reference wiring, genes placed by orthology)]
* Key: -> activation, -| inhibition, => induced expression, =| repressed expression, --- binding, -+- dissociation, ..> indirect effect, -/- lost interaction, ... state change.
* ttgA --- ttgB
* lpxA -> KDO2-lipid A

[Genes]
* amiC (C3B55_00227): N-acetylmuramoyl-L-alanine amidase AmiC precursor [K01448; EC 3.5.1.28]
* mucD (C3B55_00727): putative periplasmic serine endoprotease DegP-like precursor [K04771; EC 3.4.21.107]
* dsbA (C3B55_00992): Thiol:disulfide interchange protein DsbA precursor [K03673; EC 1.8.4.15]
* ttgA (C3B55_00734): putative efflux pump periplasmic linker TtgA precursor [K03585]
* ttgB (C3B55_00735): putative efflux pump membrane transporter TtgB [K18138]
* lpxA (C3B55_00759): Acyl-[acyl-carrier-protein]--UDP-N-acetylglucosamine O-acyltransferase [K00677; EC 2.3.1.129]
